A KEGG organism pathway
Organism: Klebsiella terrigena (Prokaryotes > Bacteria > Enterobacteria > Klebsiella)
Projected from a reference pathway through KEGG orthologs, so not all of it need apply to this organism.

[Genes]
- wecA (NCTC13098_07041): Undecaprenyl-phosphate alpha-N-acetylglucosaminyl 1-phosphate transferase [K02851; EC 2.7.8.33, 2.7.8.35]
- tagA (NCTC13098_07028): Putative N-acetylmannosaminyltransferase [K02852; EC 2.4.1.180]
- wecF (NCTC13098_07031): 4-alpha-L-fucosyltransferase [K12582; EC 2.4.1.325]
- cysE_1 (NCTC13098_00160): Serine acetyltransferase [K00640; EC 2.3.1.30]
- cysE_3 (NCTC13098_02572): Serine acetyltransferase [K00640; EC 2.3.1.30]

This pathway is Exopolysaccharide biosynthesis - Klebsiella terrigena.
KEGG pathway rtg00543
Class: Metabolism > Glycan biosynthesis and metabolism
